EMBL GEMs Sphingomonas taxi ATCC 55669: Mannan Metabolism
Organism: Sphingomonas taxi ATCC 55669
3 reactions and 1 gene.
The model file names no subsystems; reactions are grouped by the subsystem or pathway that their identifiers have in BiGG, VMH, KEGG or MetaCyc, so a group may be only a fragment of its pathway.

- H2O + Mannotetraose -> D-Mannose + Mannotriose (beta-1,4) in the cytosol. Mannase, encoded by WP_038660816.1.
- H2O + Mannotriose (beta-1,4) -> D-Mannose + Mannobiose (beta-1,4) in the cytosol. Mannase, encoded by WP_038660816.1.
- H2O + Mannobiose (beta-1,4) -> 2 D-Mannose in the cytosol. Mannase, encoded by WP_038660816.1.